Organism: Pseudodesulfovibrio senegalensis. Proteins placed by automatic annotation (unreviewed entries).

Other members. Genes: F8A88_04040 (A0A6N6N6Q4)

Pathway: methylamine degradation (one-carbon metabolism) in Pseudodesulfovibrio senegalensis.
